Path2Models BMID000000141255: Taurine and hypotaurine metabolism
Organism: Xenopus tropicalis
8 reactions and 18 genes.
The model assigns no subsystems; reactions are grouped by the KEGG pathway of their KEGG reaction, so a group may be only a fragment of its pathway. Arrows are two-way because the pipeline did not curate directions.

1. L-glutamate:NAD+ oxidoreductase (deaminating), EC 1.4.1.2, 1.4.1.3, 1.4.1.4
   H2O + NAD(+) + L-glutamate ⇌ H(+) + NADH(2-) + NH4(+) + 2-oxoglutarate  (intracellular)
   Genes: glud1

2. L-Alanine:NAD+ oxidoreductase (deaminating), EC 1.4.1.1
   H2O + L-alanine zwitterion + NAD(+) ⇌ H(+) + NADH(2-) + NH4(+) + pyruvate  (intracellular)
   Genes: agxt2 or gpt2 or agxt or gpt

3. L-Cysteine:oxygen oxidoreductase, EC 1.13.11.20
   H(+) + 3-sulfino-L-alanine ⇌ dioxygen + L-cysteine zwitterion  (intracellular)
   Genes: cdo1

4. Cysteamine:oxygen oxidoreductase, EC 1.13.11.19
   H(+) + hypotaurine zwitterion ⇌ cysteaminium + dioxygen  (intracellular)
   Genes: ado

5. 3-Sulfo-L-alanine carboxy-lyase (taurine-forming), EC 4.1.1.-, 4.1.1.15, 4.1.1.29
   H(+) + L-cysteate(1-) ⇌ CO(2) + taurine  (intracellular)
   Genes: csad or gad1.2 or gad2 or gad1

6. 3-Sulfino-L-alanine carboxy-lyase, EC 4.1.1.15, 4.1.1.29
   H(+) + 3-sulfino-L-alanine ⇌ CO(2) + hypotaurine zwitterion  (intracellular)
   Genes: csad or gad1.2 or gad2 or gad1

7. Choloyl-CoA:glycine N-choloyltransferase, EC 2.3.1.65
   taurine + choloyl-CoA ⇌ CoA + Taurocholate  (intracellular)
   Genes: baat or 100497891

8. (5-L-glutamyl)-peptide:taurine 5-glutamyltransferase, EC 2.3.2.2
   taurine + (5-L-Glutamyl)-peptide ⇌ a peptide + 5-Glutamyl-taurine  (intracellular)
   Genes: XB5764007 or ggt6 or ggt7 or ggt5 or ggt1